MapMan bin: Solute transport > carrier-mediated transport > MFS superfamily > SP family > monosaccharide transporter (AZT)
Species: Glycine max
Database: MapMan bin assignment (MapMan store resource 533)
Identifier: 24.2.2.1.4
Parent bin: Solute transport > carrier-mediated transport > MFS superfamily > SP family

Genes assigned to this bin (9):
- glyma.14g000900
- LOC100792264 (monosaccharide-sensing protein 3)
- LOC100790278 (monosaccharide-sensing protein 2)
- LOC100793265 (monosaccharide-sensing protein 2)
- LOC100791976 (monosaccharide-sensing protein 2)
- LOC100794216 (monosaccharide-sensing protein 2)
- LOC100788445 (monosaccharide-sensing protein 2)
- LOC100789093 (monosaccharide-sensing protein 2)
- LOC100811857 (monosaccharide-sensing protein 2)
